Organism: Populus trichocarpa
Source: MapMan bin assignment (PLAZA 5.0)

Genes assigned to this bin (3):
- LOC7474671 (uncharacterized LOC7474671)
- LOC18111095 (uncharacterized LOC18111095)
- LOC127904680 (uncharacterized LOC127904680)

MapMan bin: Protein modification > acetylation > NatC N-terminal acetylase complex > auxiliary component NAA35
Identifier: 18.2.3.2
Parent bin: Protein modification > acetylation > NatC N-terminal acetylase complex
